Coenzyme A biosynthesis in Nocardioides mesophilus

Class: Cofactor biosynthesis. Proteins placed by automatic annotation (unreviewed entries).

Sub-pathway: CoA from (R)-pantothenate
Step 1 of 5: pantothenate kinase (EC 2.7.1.33). Genes: coaA (H9L09_12650, A0A7G9R775)
  (R)-pantothenate + ATP = (R)-4'-phosphopantothenate + ADP + H(+) [RHEA:16373]
Step 3 of 5: phosphopantothenoylcysteine decarboxylase (EC 4.1.1.36); phosphopantothenate--cysteine ligase (CTP) (EC 6.3.2.5). Genes: coaBC (H9L09_19220, A0A7G9RAD7)
  N-[(R)-4-phosphopantothenoyl]-L-cysteine + H(+) = (R)-4'-phosphopantetheine + CO2 [RHEA:16793]
  (R)-4'-phosphopantothenate + L-cysteine + CTP = N-[(R)-4-phosphopantothenoyl]-L-cysteine + CMP + diphosphate + H(+) [RHEA:19397]
Step 4 of 5: pantetheine-phosphate adenylyltransferase (EC 2.7.7.3). Genes: coaD (H9L09_16565, A0A7G9R925)
  (R)-4'-phosphopantetheine + ATP + H(+) = 3'-dephospho-CoA + diphosphate [RHEA:19801]
Step 5 of 5: dephospho-CoA kinase (EC 2.7.1.24). Genes: coaE (H9L09_00450, A0A7G9RBP5)
  3'-dephospho-CoA + ATP = ADP + CoA + H(+) [RHEA:18245]
